Target: A0A8I6AR22
Organism: Rattus norvegicus (translated from human by orthology)
Evidence: text mining, prediction, high-throughput screens or automatic expansion of pathway diagrams; not curated as such by hand
Identifier: A0A8I6AR22

Text-mined or predicted regulation:
Transcription factors without a cited paper, each regulates transcription of A0A8I6AR22: A0A8I5ZMQ8 [ARACNe-GTEx, PAZAR, DoRothEA confidence D]; Egr1, Fos, Foxa1, Gata3, Hnf4a, Tfap2c [PAZAR, DoRothEA confidence D]